Organism: Natrinema gari JCM 14663. Proteins placed by automatic annotation (unreviewed entries).

Sub-pathway: cob(II)yrinate a,c-diamide from sirohydrochlorin (anaerobic route)
Step 10 of 10: cobyrinate a,c-diamide synthase (glutamine-hydrolyzing) (EC 6.3.5.11). Genes: cbiA (C486_20674, L9YMD1)
  cob(II)yrinate + 2 L-glutamine + 2 ATP + 2 H2O = cob(II)yrinate a,c diamide + 2 L-glutamate + 2 ADP + 2 phosphate + 2 H(+) [RHEA:26289]

Sub-pathway: adenosylcobalamin from cob(II)yrinate a,c-diamide
Step 7 of 7: adenosylcobinamide-GDP ribazoletransferase (EC 2.7.8.26). Genes: cobS (C486_05185, L9Z766)
  alpha-ribazole + adenosylcob(III)inamide-GDP = adenosylcob(III)alamin + GMP + H(+) [RHEA:16049]
  alpha-ribazole 5'-phosphate + adenosylcob(III)inamide-GDP = adenosylcob(III)alamin 5'-phosphate + GMP + H(+) [RHEA:23560]

Not placed at a step:
Other members. Genes: C486_20629 (L9YM19), C486_20704 (L9YM36), C486_20634 (L9YNL5), C486_20709 (L9YNN0), cobD (C486_05190, L9Z8Q0), cobQ (C486_04388, L9ZAI8)

Pathway: adenosylcobalamin biosynthesis (cofactor biosynthesis) in Natrinema gari JCM 14663.
